Nitrogen metabolism in Nodularia spumigena CCY9414
Subsystem of EMBL GEMs Nodularia spumigena CCY9414, a genome-scale metabolic model of Nodularia spumigena CCY9414. It holds 6 reactions and 11 genes.
The model file names no subsystems; reactions are grouped by the subsystem or pathway that their identifiers have in BiGG, VMH, KEGG or MetaCyc, so a group may be only a fragment of its pathway.

1. L-glutamate ferredoxin oxidoreductase, EC 1.4.7.1
   2-Oxoglutarate + L-Glutamine + 2 H+ + 2 Reduced ferredoxin → 2 L-Glutamate + 2 Oxidized ferredoxin  (cytosol)
   Genes: WP_006196392.1

2. GLYCL 2, EC 2.1.2.10
   CO2 + 5,10-Methylenetetrahydrofolate + NADH + Ammonium → Glycine + NAD+ + 5,6,7,8-Tetrahydrofolate  (cytosol)
   Genes: WP_006196914.1

3. Ferredoxin-nitrate reductase, EC 1.7.7.2
   2 H+ + Nitrate + 2 Reduced ferredoxin → H2O + Nitrite + 2 Oxidized ferredoxin  (cytosol)
   Genes: WP_006196196.1

4. Ferredoxin-Nitrite Reductase, EC 1.7.7.1
   8 H+ + Nitrite + 6 Reduced ferredoxin → 2 H2O + Ammonium + 6 Oxidized ferredoxin  (cytosol)
   Genes: WP_006196192.1

5. Nitrogenase
   16 ATP + 16 H2O + 4 Ferredoxin (reduced form 4:2) + Nitrogen → 16 ADP + 6 H+ + H2 + 2 Ammonium + 16 Phosphate + 4 Ferredoxin (oxidized form 4:2)  (cytosol)
   Genes: WP_006194494.1 and WP_006194546.1 and WP_006194548.1 and WP_006194550.1 and WP_006194555.1 and WP_006194566.1 and WP_006195291.1

6. Nitrite Reductase (Menaquinole-8, periplasm)
   3 Menaquinol 8 [cytosol] + 2 H+ [periplasm] + Nitrite [periplasm] → 3 Menaquinone 8 [cytosol] + 2 H2O [periplasm] + Ammonium [periplasm]